# Other glycan degradation - Antechinus flavipes (yellow-footed antechinus)
KEGG pathway afz00511
Organism: Antechinus flavipes (yellow-footed antechinus) (Eukaryotes > Animals > Mammals > other Metatheria)
The steps and any description are KEGG's general ones. This genome's genes are matched to them by orthology.
Class: Metabolism > Glycan biosynthesis and metabolism

Genes:
- NEU1 (127561082): sialidase-1 [K01186; EC 3.2.1.18]
- MAN2C1 (127551963): alpha-mannosidase 2C1 isoform X1 [K01191; EC 3.2.1.24]
- MANBA (127539813): beta-mannosidase [K01192; EC 3.2.1.25]
- GBA1 (127559820): glucosylceramidase [K01201; EC 3.2.1.45]
- ENGASE (127560679): mannosyl-glycoprotein endo-beta-N-acetylglucosaminidase [K01227; EC 3.2.1.96]
- AGA (127539861): N4-(beta-N-acetylglucosaminyl)-L-asparaginase [K01444; EC 3.5.1.26]
- GLB1 (127538204): beta-galactosidase [K12309; EC 3.2.1.23]
- MAN2B1 (127544780): lysosomal alpha-mannosidase [K12311; EC 3.2.1.24]
- MAN2B2 (127540888): epididymis-specific alpha-mannosidase [K12312; EC 3.2.1.24]
- NEU2 (127563086): sialidase-2 [K12357; EC 3.2.1.18]
- HEXB (127558857): beta-hexosaminidase subunit beta [K12373; EC 3.2.1.52]
- 127543428: hexosaminidase D-like isoform X1 [K14459; EC 3.2.1.52]
- HEXD (127560777): hexosaminidase D isoform X1 [K14459; EC 3.2.1.52]
- GBA2 (127540368): non-lysosomal glucosylceramidase [K17108; EC 3.2.1.45]
